Chorismate biosynthesis in Microbacterium ginsengiterrae

Class: Metabolic intermediate biosynthesis. Proteins placed by automatic annotation (unreviewed entries).

Sub-pathway: chorismate from D-erythrose 4-phosphate and phosphoenolpyruvate
Step 1 of 7: 3-deoxy-7-phosphoheptulonate synthase (EC 2.5.1.54). Genes: HD600_000105 (A0A7W9C9P0), HD600_001231 (A0A7W9CBW5)
  D-erythrose 4-phosphate + phosphoenolpyruvate + H2O = 7-phospho-2-dehydro-3-deoxy-D-arabino-heptonate + phosphate [RHEA:14717]
Step 2 of 7: 3-dehydroquinate synthase (EC 4.2.3.4). Genes: aroB (HD600_002647, A0A7W9CEI2)
  7-phospho-2-dehydro-3-deoxy-D-arabino-heptonate = 3-dehydroquinate + phosphate [RHEA:21968]
Step 3 of 7: 3-dehydroquinate dehydratase (EC 4.2.1.10). Genes: aroQ (HD600_002645, A0A7W9FE31)
  3-dehydroquinate = 3-dehydroshikimate + H2O [RHEA:21096]
Step 5 of 7: shikimate kinase (EC 2.7.1.71). Genes: aroK (HD600_002648, A0A7W9CEV3)
  shikimate + ATP = 3-phosphoshikimate + ADP + H(+) [RHEA:13121]
Step 6 of 7: 3-phosphoshikimate 1-carboxyvinyltransferase (EC 2.5.1.19). Genes: aroA (HD600_002284, A0A7W9FC34)
  3-phosphoshikimate + phosphoenolpyruvate = 5-O-(1-carboxyvinyl)-3-phosphoshikimate + phosphate [RHEA:21256]
Step 7 of 7: chorismate synthase (EC 4.2.3.5). Genes: aroC (HD600_002649, A0A7W9CF78)
  5-O-(1-carboxyvinyl)-3-phosphoshikimate = chorismate + phosphate [RHEA:21020]
